Glycine and Serine Metabolism in Oenococcus oeni PSU 1
Subsystem of EMBL GEMs Oenococcus oeni PSU 1, a genome-scale metabolic model of Oenococcus oeni PSU 1. It holds 10 reactions and 10 genes.
The model file names no subsystems; reactions are grouped by the subsystem or pathway that their identifiers have in BiGG, VMH, KEGG or MetaCyc, so a group may be only a fragment of its pathway.

reaction | equation | compartment | EC | gene rule | PMID
AGTi: Alanine glyoxylate aminotransferase  irreversible | L-Alanine + Glyoxylate <=> Glycine + Pyruvate | cytosol | 2.6.1.44 | - | -
GHMT2r: Glycine hydroxymethyltransferase, reversible | L-Serine + 5,6,7,8-Tetrahydrofolate <=> Glycine + H2O + 5,10-Methylenetetrahydrofolate | cytosol | 2.1.2.1 | WP_011677551.1 | -
DSERDHr: D-serine dehydrogenase | NADP+ + D-Serine <=> 2-Aminomalonate semialdehyde + H+ + NADPH | cytosol | - | J3U91_RS06845 or J3U91_RS06590 | -
LSERDHr: L-serine dehydrogenase | NADP+ + L-Serine <=> 2-Aminomalonate semialdehyde + H+ + NADPH | cytosol | 1.1.1.276 | J3U91_RS06845 or J3U91_RS06590 or J3U91_RS08110 | -
GLYCK2: Glycerate kinase | ATP + (R)-Glycerate => D-Glycerate 2-phosphate + ADP + H+ | cytosol | 2.7.1.31 | WP_002817277.1 | -
PGCD: Phosphoglycerate dehydrogenase | 3-Phospho-D-glycerate + NAD+ => 3-Phosphohydroxypyruvate + H+ + NADH | cytosol | 1.1.1.95 | J3U91_RS02730 or WP_002820898.1 | -
PSERT: Phosphoserine transaminase | 3-Phosphohydroxypyruvate + L-Glutamate => 2-Oxoglutarate + O-Phospho-L-serine | cytosol | 2.6.1.52 | - | -
PSP_L: Phosphoserine phosphatase (L-serine) | H2O + O-Phospho-L-serine => Phosphate + L-Serine | cytosol | 3.1.3.3 | J3U91_RS05655 | -
SERD_D: D-serine deaminase | D-Serine => Ammonium + Pyruvate | cytosol | 4.3.1.18 | WP_041346443.1 | -
THRD: L-threonine dehydrogenase | NAD+ + L-Threonine => L-2-Amino-3-oxobutanoate + H+ + NADH | cytosol | 1.1.1.103 | J3U91_RS00945 | -